A KEGG organism pathway
Organism: Photobacterium gaetbulicola (Prokaryotes > Bacteria > other Gammaproteobacteria > Photobacterium)
Genes are placed on KEGG's reference pathway by orthology. The organism may not use every step.

## Genes
- H744_1c1345: hypothetical protein [K12340]
- H744_2c3325: outer membrane channel protein [K12340]
- H744_1c1610: putative HlyD family type I secretion membrane fusion protein [K11003]
- H744_1c1611: putative bacteriocin/lantibiotic ABC transporter [K11004]
- H744_2c0186: putative type II secretory pathway, component EpsD [K02453]
- H744_2c0187: putative general secretion pathway protein

The pathway described above: Bacterial secretion system - Photobacterium gaetbulicola
KEGG pathway pgb03070
Class: Environmental Information Processing > Membrane transport
